Peptidoglycan recycling in Rhizobacter koreensis

Class: Cell wall biogenesis. Proteins placed by automatic annotation (unreviewed entries).

Member: anhydro-N-acetylmuramic acid kinase (EC 2.7.1.170). Genes: anmK (HQN59_07415, A0A7Y6NLX8)
  1,6-anhydro-N-acetyl-beta-muramate + ATP + H2O = N-acetyl-D-muramate 6-phosphate + ADP + H(+) [RHEA:24952]
Member: UDP-N-acetylmuramate L-alanyl-gamma-D-glutamyl-meso-2,6-diaminoheptanedioate ligase (EC 6.3.2.45). Genes: mpl (HQN59_14965, A0A7Y6NPS2)
  UDP-N-acetyl-alpha-D-muramate + L-alanyl-gamma-D-glutamyl-meso-2,6-diaminopimelate + ATP = UDP-N-acetyl-alpha-D-muramoyl-L-alanyl-gamma-D-glutamyl-meso-2,6-diaminopimelate + ADP + phosphate + H(+) [RHEA:29563]
Other members. Genes: nagZ (HQN59_14425, A0A7Y6NPH0)
